Arginine and proline metabolism in Nocardioides alpinus CGMCC 1 10697
Subsystem of EMBL GEMs Nocardioides alpinus CGMCC 1 10697, a genome-scale metabolic model of Nocardioides alpinus CGMCC 1 10697. It holds 30 reactions and 31 genes.
The model file names no subsystems; reactions are grouped by the subsystem or pathway that their identifiers have in BiGG, VMH, KEGG or MetaCyc, so a group may be only a fragment of its pathway.

1. Acetylornithine deacetylase (ACODA), EC 3.5.1.16
   N2-Acetyl-L-ornithine + H2O => Acetate + Ornithine  (cytosol)
   Genes: WP_091199285.1

2. Ornithine carbamoyltransferase (OCBT), EC 2.1.3.3
   Carbamoyl phosphate + Ornithine <=> L-Citrulline + H+ + Phosphate  (cytosol)
   Genes: WP_091199231.1

3. Argininosuccinate synthase (ARGSS), EC 6.3.4.5
   L-Aspartate + ATP + L-Citrulline => AMP + N(omega)-(L-Arginino)succinate + H+ + Diphosphate  (cytosol)
   Genes: WP_091199227.1

4. Argininosuccinate lyase (ARGSL), EC 4.3.2.1
   N(omega)-(L-Arginino)succinate <=> L-Arginine + Fumarate  (cytosol)
   Genes: WP_091199225.1 or WP_091199227.1

5. Arginine decarboxylase (ARGDC), EC 4.1.1.19
   L-Arginine + H+ => Agmatine + CO2  (cytosol)
   Genes: WP_091199292.1

6. Agmatinase (AGMT), EC 3.5.3.11
   Agmatine + H2O => Putrescine + Urea  (cytosol)
   Genes: WP_091201307.1

7. Putrescine Transaminase (PTRCTA), EC 2.6.1.82
   2-Oxoglutarate + Putrescine => 4-Aminobutanal + L-Glutamate  (cytosol)

8. Aminobutyraldehyde dehydrogenase (ABUTD), EC 1.2.1.3
   4-Aminobutanal + H2O + NAD+ => 4-Aminobutanoate + 2 H+ + NADH  (cytosol)
   Genes: WP_091197648.1 or WP_091198306.1

9. 4-aminobutyrate transaminase (ABTA), EC 2.6.1.19
   4-Aminobutanoate + 2-Oxoglutarate => L-Glutamate + Succinic semialdehyde  (cytosol)
   Genes: WP_091198327.1 or WP_091199113.1 or WP_091201420.1

10. N-acetylglutamate synthase (ACGS), EC 2.3.1.1
   Acetyl-CoA + L-Glutamate => N-Acetyl-L-glutamate + CoA + H+  (cytosol)
   Genes: WP_091199237.1

11. Acetylglutamate kinase (ACGK), EC 2.7.2.8
   N-Acetyl-L-glutamate + ATP => N-Acetyl-L-glutamyl 5-phosphate + ADP  (cytosol)
   Genes: WP_091199235.1

12. N-acetyl-g-glutamyl-phosphate reductase (AGPR), EC 1.2.1.38
   N-Acetyl-L-glutamate 5-semialdehyde + NADP+ + Phosphate <=> N-Acetyl-L-glutamyl 5-phosphate + H+ + NADPH  (cytosol)
   Genes: WP_091199241.1

13. Acetylornithine transaminase (ACOTA), EC 2.6.1.11
   N2-Acetyl-L-ornithine + 2-Oxoglutarate <=> N-Acetyl-L-glutamate 5-semialdehyde + L-Glutamate  (cytosol)
   Genes: WP_091199113.1 or WP_091199233.1

14. N-acetylornithine deacetylase (NACODA)
   N-Acetyl-L-glutamate 5-semialdehyde + H2O => Acetate + L-Glutamate 5-semialdehyde  (cytosol)
   Genes: WP_091199285.1

15. L-glutamate 5-semialdehyde dehydratase (spontaneous) (G5SADs)
   L-Glutamate 5-semialdehyde => 1-Pyrroline-5-carboxylate + H+ + H2O  (cytosol)
   Genes: none (spontaneous)

16. 1-pyrroline-5-carboxylate dehydrogenase (P5CD), EC 1.5.1.12
   1-Pyrroline-5-carboxylate + 2 H2O + NAD+ => L-Glutamate + H+ + NADH  (cytosol)
   Genes: WP_091193042.1

17. Glutamate 5-kinase (GLU5K), EC 2.7.2.11
   ATP + L-Glutamate => ADP + L-Glutamate 5-phosphate  (cytosol)
   Genes: WP_091196532.1

18. Glutamate-5-semialdehyde dehydrogenase (G5SD), EC 1.2.1.41
   L-Glutamate 5-phosphate + H+ + NADPH => L-Glutamate 5-semialdehyde + NADP+ + Phosphate  (cytosol)
   Genes: WP_091197232.1

19. Glutamate 5 semialdehyde dehydrogenase (G5SD2), EC 1.2.1.41
   L-Glutamate 5-phosphate + H+ + NADH => L-Glutamate 5-semialdehyde + NAD+ + Phosphate  (cytosol)
   Genes: WP_091197232.1

20. Pyrroline-5-carboxylate reductase (P5CR), EC 1.5.1.2
   1-Pyrroline-5-carboxylate + 2 H+ + NADPH => NADP+ + L-Proline  (cytosol)
   Genes: WP_091200666.1

21. Proline dehydrogenase (PROD2), EC 1.5.99.8
   FAD + L-Proline => 1-Pyrroline-5-carboxylate + FADH2 + H+  (cytosol)
   Genes: WP_091200778.1

22. Pyrroline-5-carboxylate reductase(nadh) (P5CRx), EC 1.5.99.8
   1-Pyrroline-5-carboxylate + 2 H+ + NADH => NAD+ + L-Proline  (cytosol)
   Genes: WP_091200666.1

23. Succinate-semialdehyde dehydrogenase (NAD) (SSALx), EC 1.2.1.24
   H2O + NAD+ + Succinic semialdehyde => 2 H+ + NADH + Succinate  (cytosol)
   Genes: WP_091198325.1 or WP_091200281.1 or (WP_091198715.1 and WP_091200281.1)

24. Succinate-semialdehyde dehydrogenase (NADP) (SSALy), EC 1.2.1.79
   H2O + NADP+ + Succinic semialdehyde => 2 H+ + NADPH + Succinate  (cytosol)
   Genes: WP_091198325.1 or WP_091198715.1 or WP_091200281.1 or WP_091201250.1 or (WP_091198715.1 and WP_091200281.1)

25. Ornithine Decarboxylase (ORNDC), EC 4.1.1.17
   H+ + Ornithine => CO2 + Putrescine  (cytosol)
   Genes: WP_091199292.1

26. Ornithine transaminase (ORNTA), EC 2.6.1.13
   2-Oxoglutarate + Ornithine => L-Glutamate + L-Glutamate 5-semialdehyde  (cytosol)
   Genes: WP_091197947.1

27. Aminopeptidase (pro-gly) (AMPTASEPG)
   H2O + L-Prolinylglycine => Glycine + L-Proline  (cytosol)
   Genes: WP_091193060.1 or WP_091194934.1 or WP_091201802.1

28. Carbamoyl-phosphate synthase (glutamine-hydrolysing) (CBPS), EC 6.3.5.5
   2 ATP + L-Glutamine + H2O + Bicarbonate => 2 ADP + Carbamoyl phosphate + L-Glutamate + 2 H+ + Phosphate  (cytosol)
   Genes: WP_091201069.1 or WP_091201071.1

29. Glutathionylspermidine amidase (GSPMDA), EC 3.5.1.-, 3.5.1.78
   Glutathionylspermidine + H2O => Reduced glutathione + Spermidine  (cytosol)
   Genes: WP_091198808.1

30. Glutathionylspermidine synthetase (GSPMDS), EC 6.3.1.8, 6.3.1.9
   ATP + Reduced glutathione + Spermidine => ADP + Glutathionylspermidine + H+ + Phosphate  (cytosol)
   Genes: WP_091198808.1